L-isoleucine biosynthesis in Roseovarius lutimaris

Class: Amino-acid biosynthesis. Proteins placed by automatic annotation (unreviewed entries).

Sub-pathway: 2-oxobutanoate from L-threonine
Step 1 of 1: threonine ammonia-lyase (EC 4.3.1.19). Genes: ilvA (SAMN04487859_10269, A0A1I4YV36)
  L-threonine = 2-oxobutanoate + NH4(+) [RHEA:22108]

Sub-pathway: 2-oxobutanoate from pyruvate
Step 1 of 3: (R)-citramalate synthase (EC 2.3.3.21). Genes: SAMN04487859_101109 (A0A1I4YCG5)
  pyruvate + acetyl-CoA + H2O = (3R)-citramalate + CoA + H(+) [RHEA:19045]

Sub-pathway: L-isoleucine from 2-oxobutanoate
Step 1 of 4: acetolactate synthase (EC 2.2.1.6). Genes: SAMN04487859_107131 (A0A1I5B8Z9), SAMN04487859_107130 (A0A1I5B902)
  2 pyruvate + H(+) = (2S)-2-acetolactate + CO2 [RHEA:25249]
Step 2 of 4: ketol-acid reductoisomerase (NADP(+)) (EC 1.1.1.86); ketol-acid reductoisomerase [NAD(P)(+)] (EC 1.1.1.383). Genes: ilvC (SAMN04487859_10525, A0A1I5A3A2)
  (2R)-2,3-dihydroxy-3-methylbutanoate + NADP(+) = (2S)-2-acetolactate + NADPH + H(+) [RHEA:22068]
  (2R,3R)-2,3-dihydroxy-3-methylpentanoate + NADP(+) = (S)-2-ethyl-2-hydroxy-3-oxobutanoate + NADPH + H(+) [RHEA:13493]
Step 3 of 4: dihydroxy-acid dehydratase (EC 4.2.1.9). Genes: ilvD (SAMN04487859_11626, A0A1I5EJT4)
  (2R)-2,3-dihydroxy-3-methylbutanoate = 3-methyl-2-oxobutanoate + H2O [RHEA:24809]
  (2R,3R)-2,3-dihydroxy-3-methylpentanoate = (S)-3-methyl-2-oxopentanoate + H2O [RHEA:27694]
Step 4 of 4: branched-chain-amino-acid transaminase (EC 2.6.1.42). Genes: ilvE (SAMN04487859_11545, A0A1I5E9L0)
  L-valine + 2-oxoglutarate = 3-methyl-2-oxobutanoate + L-glutamate [RHEA:24813]
  L-leucine + 2-oxoglutarate = 4-methyl-2-oxopentanoate + L-glutamate [RHEA:18321]
  L-isoleucine + 2-oxoglutarate = (S)-3-methyl-2-oxopentanoate + L-glutamate [RHEA:24801]
